A KEGG organism pathway
Organism: Rhizobium grahamii (Prokaryotes > Bacteria > Alphaproteobacteria > Rhizobium)
Derived from the reference map by orthology, which does not show that the pathway is active here.

[Reactions]
Acrylic acid => Propenoyl-CoA. Acetyl-CoA + Acrylic acid <=> Acetate + Propenoyl-CoA (R05509, EC 2.8.3.12). Catalysed by glutaconate CoA-transferase, subunit A: FZ934_25485; glutaconate CoA-transferase, subunit B: FZ934_25480.
Lactoyl-CoA => (S)-Lactate. Lactoyl-CoA + Acetate <=> (S)-Lactate + Acetyl-CoA (R05508, EC 2.8.3.1). Catalysed by propionate CoA-transferase: FZ934_21805.
Acrylonitrile => Acrylamide. Acrylamide <=> Acrylonitrile + H2O (R05379, EC 4.2.1.84). Catalysed by nitrile hydratase subunit alpha: nthA (FZ934_08960); nitrile hydratase subunit beta: nthB (FZ934_08955).
3-Vinylcatechol => 2-Hydroxy-6-oxoocta-2,4,7-trienoate. 3-Vinylcatechol + Oxygen <=> 2-Hydroxy-6-oxoocta-2,4,7-trienoate (R05404, EC 1.13.11.2). Catalysed by catechol 2,3-dioxygenase: FZ934_02810.
Phenylacetaldehyde => Phenylacetic acid. Phenylacetaldehyde + NAD+ + H2O <=> Phenylacetic acid + NADH + H+ (R02536, EC 1.2.1.39). Catalysed by phenylacetaldehyde dehydrogenase: FZ934_19600.
Phenylacetonitrile => 2-Phenylacetamide. Phenylacetonitrile + H2O <=> 2-Phenylacetamide (R07854, EC 4.2.1.84). Catalysed by nitrile hydratase subunit alpha: nthA; nitrile hydratase subunit beta: nthB.

This pathway is Styrene degradation - Rhizobium grahamii.
KEGG pathway rgr00643
Class: Metabolism > Xenobiotics biodegradation and metabolism
